L-alanine degradation via transaminase pathway in Aspergillus heteromorphus CBS 117.55

Class: Amino-acid degradation. Proteins placed by automatic annotation (unreviewed entries).

Other members. Genes: BO70DRAFT_363188 (A0A317VXF2)
